L-lysine degradation via saccharopine pathway in Corallococcus coralloides DSM 2259

Class: Amino-acid degradation. Proteins placed by automatic annotation (unreviewed entries).

Sub-pathway: glutaryl-CoA from L-lysine
Step 6 of 6: dihydrolipoyllysine-residue succinyltransferase (EC 2.3.1.61). Genes: sucB (COCOR_06570, H8MUP5)
  N(6)-[(R)-dihydrolipoyl]-L-lysyl-[protein] + succinyl-CoA = N(6)-[(R)-S(8)-succinyldihydrolipoyl]-L-lysyl-[protein] + CoA [RHEA:15213]
